L-threonine biosynthesis in Methanococcus voltae A3

Class: Amino-acid biosynthesis. Proteins placed by automatic annotation (unreviewed entries).

Sub-pathway: L-threonine from L-aspartate
Step 1 of 5: aspartate kinase (EC 2.7.2.4). Genes: Mvol_0862 (D7DTR1)
  L-aspartate + ATP = 4-phospho-L-aspartate + ADP [RHEA:23776]
Step 2 of 5: aspartate-semialdehyde dehydrogenase (EC 1.2.1.11). Genes: asd (Mvol_0978, D7DU25)
  L-aspartate 4-semialdehyde + phosphate + NADP(+) = 4-phospho-L-aspartate + NADPH + H(+) [RHEA:24284]
Step 4 of 5: homoserine kinase (EC 2.7.1.39). Genes: thrB (Mvol_1364, D7DV60)
  L-homoserine + ATP = O-phospho-L-homoserine + ADP + H(+) [RHEA:13985]
Step 5 of 5: threonine synthase (EC 4.2.3.1). Genes: Mvol_1229 (D7DUS6)
  O-phospho-L-homoserine + H2O = L-threonine + phosphate [RHEA:10840]

Not placed at a step:
Other members. Genes: Mvol_1260 (D7DUV7)
